MapMan bin: Protein biosynthesis > ribosome biogenesis > rRNA biosynthesis > post-transcriptional rRNA modification > methylation > C/D small nucleolar ribonucleoprotein (snoRNP) rRNA methylation complex > snoRNP scaffold component Nop58
Species: Chlamydomonas reinhardtii
Database: MapMan bin assignment (PLAZA 5.0)
Identifier: 17.1.1.2.1.5.3
Parent bin: Protein biosynthesis > ribosome biogenesis > rRNA biosynthesis > post-transcriptional rRNA modification > methylation > C/D small nucleolar ribonucleoprotein (snoRNP) rRNA methylation complex

Genes assigned to this bin (1):
- CHLRE_10g441400v5 (uncharacterized protein)
